Organism: Moorella mulderi DSM 14980. Proteins placed by automatic annotation (unreviewed entries).

Sub-pathway: (S)-tetrahydrodipicolinate from L-aspartate
Step 1 of 4: aspartate kinase (EC 2.7.2.4). Genes: MOMUL_17690 (A0A151AX13), lysC (MOMUL_08390, A0A151AZI6)
  L-aspartate + ATP = 4-phospho-L-aspartate + ADP [RHEA:23776]
Step 2 of 4: aspartate-semialdehyde dehydrogenase (EC 1.2.1.11). Genes: asd (MOMUL_17680, A0A151AXB8)
  L-aspartate 4-semialdehyde + phosphate + NADP(+) = 4-phospho-L-aspartate + NADPH + H(+) [RHEA:24284]
Step 3 of 4: 4-hydroxy-tetrahydrodipicolinate synthase (EC 4.3.3.7). Genes: dapA_2 (MOMUL_20010, A0A151AWR0), dapA_1 (MOMUL_17700, A0A151AX20)
  L-aspartate 4-semialdehyde + pyruvate = (2S,4S)-4-hydroxy-2,3,4,5-tetrahydrodipicolinate + H2O + H(+) [RHEA:34171]
Step 4 of 4: 4-hydroxy-tetrahydrodipicolinate reductase (EC 1.17.1.8). Genes: dapB (MOMUL_17650, A0A151AXA3)
  (S)-2,3,4,5-tetrahydrodipicolinate + NAD(+) + H2O = (2S,4S)-4-hydroxy-2,3,4,5-tetrahydrodipicolinate + NADH + H(+) [RHEA:35323]
  (S)-2,3,4,5-tetrahydrodipicolinate + NADP(+) + H2O = (2S,4S)-4-hydroxy-2,3,4,5-tetrahydrodipicolinate + NADPH + H(+) [RHEA:35331]

Sub-pathway: LL-2,6-diaminopimelate from (S)-tetrahydrodipicolinate (aminotransferase route)
Step 1 of 1: LL-diaminopimelate aminotransferase (EC 2.6.1.83). Genes: dapL (MOMUL_11470, A0A151AY18)
  (2S,6S)-2,6-diaminopimelate + 2-oxoglutarate = (S)-2,3,4,5-tetrahydrodipicolinate + L-glutamate + H2O + H(+) [RHEA:23988]

Sub-pathway: DL-2,6-diaminopimelate from LL-2,6-diaminopimelate
Step 1 of 1: diaminopimelate epimerase (EC 5.1.1.7). Genes: dapF (MOMUL_11480, A0A151AY28)
  (2S,6S)-2,6-diaminopimelate = meso-2,6-diaminopimelate [RHEA:15393]

Sub-pathway: L-lysine from DL-2,6-diaminopimelate
Step 1 of 1: diaminopimelate decarboxylase (EC 4.1.1.20). Genes: lysA (MOMUL_07890, A0A151AZF2)
  meso-2,6-diaminopimelate + H(+) = L-lysine + CO2 [RHEA:15101]

Pathway: L-lysine biosynthesis via DAP pathway (amino-acid biosynthesis) in Moorella mulderi DSM 14980.
